# Galactose metabolism - Vibrio cholerae O1 O395
KEGG pathway vcr00052
Organism: Vibrio cholerae O1 O395 (Prokaryotes > Bacteria > other Gammaproteobacteria > Vibrio)
Derived from the reference map by orthology, which does not show that the pathway is active here.
Class: Metabolism > Carbohydrate metabolism

## Galactose degradation, Leloir pathway, galactose => alpha-D-glucose-1P (module M00632, complete in this genome)
1. D-Galactose <=> alpha-D-Galactose (R10619, EC 5.1.3.3). Catalysed by aldose 1-epimerase: galM (VC395_1710).
2. alpha-D-Galactose => alpha-D-Galactose 1-phosphate. ATP + alpha-D-Galactose <=> ADP + alpha-D-Galactose 1-phosphate (R01092, EC 2.7.1.6). Catalysed by galactokinase: galK (VC395_1711).
3. alpha-D-Galactose 1-phosphate + UDP-glucose <=> UDP-alpha-D-galactose + D-Glucose 1-phosphate. UDP-glucose + alpha-D-Galactose 1-phosphate <=> D-Glucose 1-phosphate + UDP-alpha-D-galactose (R00955, EC 2.7.7.12). Catalysed by UDPglucose--hexose-1-phosphate uridylyltransferase: galT (VC395_1712).
4. UDP-alpha-D-galactose <=> UDP-glucose. UDP-glucose <=> UDP-alpha-D-galactose (R00291, EC 5.1.3.2). Catalysed by UDP-glucose 4-epimerase: galE-2 (VC395_A0540).

## Further reactions
D-Tagatose 6-phosphate <=> D-Tagatose 1,6-bisphosphate. D-Tagatose 6-phosphate + ATP <=> D-Tagatose 1,6-bisphosphate + ADP (R03236, EC 2.7.1.11). Catalysed by 6-phosphofructokinase 1: pfkA (VC395_2802).
D-Tagatose 6-phosphate <=> D-Tagatose 1,6-bisphosphate. CTP + D-Tagatose 6-phosphate <=> CDP + D-Tagatose 1,6-bisphosphate (R03237, EC 2.7.1.11). Catalysed by 6-phosphofructokinase 1: pfkA.
D-Tagatose 6-phosphate <=> D-Tagatose 1,6-bisphosphate. UTP + D-Tagatose 6-phosphate <=> UDP + D-Tagatose 1,6-bisphosphate (R03238, EC 2.7.1.11). Catalysed by 6-phosphofructokinase 1: pfkA.
D-Tagatose 6-phosphate <=> D-Tagatose 1,6-bisphosphate. ITP + D-Tagatose 6-phosphate <=> IDP + D-Tagatose 1,6-bisphosphate (R03239, EC 2.7.1.11). Catalysed by 6-phosphofructokinase 1: pfkA.
Lactose => alpha-D-Glucose + D-Galactose. Lactose + H2O <=> alpha-D-Glucose + D-Galactose (R01678, EC 3.2.1.23). Catalysed by beta-galactosidase: lacZ (VC395_2453).
Galactan => D-Galactose. Galactan + H2O <=> D-Galactose + Galactan (R01105, EC 3.2.1.23). Catalysed by beta-galactosidase: lacZ.
alpha-D-Galactosyl-(1->3)-1D-myo-inositol <=> D-Galactose + myo-Inositol. alpha-D-Galactosyl-(1->3)-1D-myo-inositol + H2O <=> myo-Inositol + D-Galactose (R01194, EC 3.2.1.22). Catalysed by alpha-galactosidase: galA (VC395_1808).
Raffinose => Sucrose. Raffinose + H2O <=> D-Galactose + Sucrose (R01103, EC 3.2.1.22). Catalysed by alpha-galactosidase: galA.
Sucrose => D-Glucose + D-Fructose. Sucrose + H2O <=> D-Fructose + D-Glucose (R00801, EC 3.2.1.26). Catalysed by beta-fructofuranosidase: cscA (VC395_A0657).
Raffinose => Melibiose. Raffinose + H2O <=> Melibiose + D-Fructose (R02410, EC 3.2.1.26). Catalysed by beta-fructofuranosidase: cscA.
Melibiose => D-Galactose + D-Glucose. Melibiose + H2O <=> D-Galactose + D-Glucose (R01101, EC 3.2.1.22). Catalysed by alpha-galactosidase: galA.
Stachyose => D-Galactose + Raffinose. Stachyose + H2O <=> Raffinose + D-Galactose (R03634, EC 3.2.1.22). Catalysed by alpha-galactosidase: galA.
Stachyose => D-Gal alpha 1->6D-Gal alpha 1->6D-Glucose. Stachyose + H2O <=> D-Gal alpha 1->6D-Gal alpha 1->6D-Glucose + D-Fructose (R03635, EC 3.2.1.26). Catalysed by beta-fructofuranosidase: cscA.
D-Gal alpha 1->6D-Gal alpha 1->6D-Glucose => Melibiose + D-Galactose. D-Gal alpha 1->6D-Gal alpha 1->6D-Glucose + H2O <=> D-Galactose + Melibiose (R05549, EC 3.2.1.22). Catalysed by alpha-galactosidase: galA.
D-Glucose 1-phosphate <=> UDP-glucose. UTP + D-Glucose 1-phosphate <=> Diphosphate + UDP-glucose (R00289, EC 2.7.7.9). Catalysed by UTP--glucose-1-phosphate uridylyltransferase: galU (VC395_0439).
D-Glucose 1-phosphate <=> alpha-D-Glucose 6-phosphate (R00959, EC 5.4.2.2). Catalysed by phosphoglucomutase: pgm (VC395_2210).
3-beta-D-Galactosyl-sn-glycerol <=> Glycerol + D-Galactose. 3-beta-D-Galactosyl-sn-glycerol + H2O <=> D-Galactose + Glycerol (R01104, EC 3.2.1.22). Catalysed by alpha-galactosidase: galA.
Epimelibiose <=> D-Mannose + D-Galactose. Epimelibiose + H2O <=> D-Mannose + D-Galactose (R01329, EC 3.2.1.22). Catalysed by alpha-galactosidase: galA.
Melibiitol <=> D-Sorbitol + D-Galactose. Melibiitol + H2O <=> D-Sorbitol + D-Galactose (R02926, EC 3.2.1.22). Catalysed by alpha-galactosidase: galA.

## Modules complete in this genome
Galactose degradation, Leloir pathway, galactose => alpha-D-glucose-1P (M00632)
UDP-Gal biosynthesis, Gal => UDP-Gal (M00554)
